Folate biosynthesis - Vibrio crassostreae
KEGG pathway vcra00790
Organism: Vibrio crassostreae (Prokaryotes > Bacteria > other Gammaproteobacteria > Vibrio)
Projected from a reference pathway through KEGG orthologs, so not all of it need apply to this organism.
Class: Metabolism > Metabolism of cofactors and vitamins

[Tetrahydrofolate biosynthesis, GTP => THF (module M00126, complete in this genome)]
Step 1: GTP => Formamidopyrimidine nucleoside triphosphate. GTP + H2O <=> Formamidopyrimidine nucleoside triphosphate (R00428, EC 3.5.4.16). Catalysed by GTP cyclohydrolase IA: folE (IS519_19950), folE (IS519_24565).
Step 2: Formamidopyrimidine nucleoside triphosphate => 2,5-Diaminopyrimidine nucleoside triphosphate. Formamidopyrimidine nucleoside triphosphate + H2O <=> 2,5-Diaminopyrimidine nucleoside triphosphate + Formate (R05046, EC 3.5.4.16). Catalysed by GTP cyclohydrolase IA: folE.
Step 3: 2,5-Diaminopyrimidine nucleoside triphosphate <=> 2,5-Diamino-6-(5'-triphosphoryl-3',4'-trihydroxy-2'-oxopentyl)-amino-4-oxopyrimidine (R05048, EC 3.5.4.16). Catalysed by GTP cyclohydrolase IA: folE.
Step 4: 2,5-Diamino-6-(5'-triphosphoryl-3',4'-trihydroxy-2'-oxopentyl)-amino-4-oxopyrimidine => 7,8-Dihydroneopterin 3'-triphosphate. 7,8-Dihydroneopterin 3'-triphosphate + H2O <=> 2,5-Diamino-6-(5'-triphosphoryl-3',4'-trihydroxy-2'-oxopentyl)-amino-4-oxopyrimidine (R04639, EC 3.5.4.16). Catalysed by GTP cyclohydrolase IA: folE.
Step 5: 7,8-Dihydroneopterin 3'-triphosphate => Dihydroneopterin phosphate. 7,8-Dihydroneopterin 3'-triphosphate + H2O <=> Dihydroneopterin phosphate + Diphosphate (R04638, EC 3.6.1.67). Catalysed by dihydroneopterin triphosphate diphosphatase: IS519_23710.
Step 6: Dihydroneopterin phosphate => 7,8-Dihydroneopterin. Reaction R04621. No gene is listed for this step.
Step 7: 7,8-Dihydroneopterin => 6-(Hydroxymethyl)-7,8-dihydropterin. 7,8-Dihydroneopterin <=> Glycolaldehyde + 6-(Hydroxymethyl)-7,8-dihydropterin (R03504, EC 4.1.2.25). Catalysed by 7,8-dihydroneopterin aldolase/epimerase/oxygenase: folB (IS519_08295).
Step 8: 6-(Hydroxymethyl)-7,8-dihydropterin => 6-Hydroxymethyl-7,8-dihydropterin diphosphate. ATP + 6-(Hydroxymethyl)-7,8-dihydropterin <=> AMP + 6-Hydroxymethyl-7,8-dihydropterin diphosphate (R03503, EC 2.7.6.3). Catalysed by 2-amino-4-hydroxy-6-hydroxymethyldihydropteridine diphosphokinase: folK (IS519_24575), folK (IS519_08290), folK (IS519_13340).
Step 9: From the product of step 7: 6-(Hydroxymethyl)-7,8-dihydropterin => Dihydropteroate. 6-(Hydroxymethyl)-7,8-dihydropterin + 4-Aminobenzoate <=> Dihydropteroate + H2O (R03066, EC 2.5.1.15). Catalysed by dihydropteroate synthase: folP (IS519_13695).
Step 10: From the product of step 8: 6-Hydroxymethyl-7,8-dihydropterin diphosphate => Dihydropteroate. 6-Hydroxymethyl-7,8-dihydropterin diphosphate + 4-Aminobenzoate <=> Diphosphate + Dihydropteroate (R03067, EC 2.5.1.15). Catalysed by dihydropteroate synthase: folP.
Step 11: Dihydropteroate => Dihydrofolate. ATP + Dihydropteroate + L-Glutamate <=> ADP + Orthophosphate + Dihydrofolate (R02237, EC 6.3.2.12, 6.3.2.17). Catalysed by dihydrofolate synthase / folylpolyglutamate synthase: folC (IS519_15255).
Step 12: Dihydrofolate <=> Tetrahydrofolate. Tetrahydrofolate + NAD+ <=> Dihydrofolate + NADH + H+ (R00936, EC 1.5.1.3). Catalysed by dihydrofolate reductase: folA (IS519_08480); dihydromonapterin reductase / dihydrofolate reductase: folM (IS519_24560). Alternatively: Tetrahydrofolate + NADP+ <=> Dihydrofolate + NADPH + H+ (R00939, EC 1.5.1.3). Catalysed by dihydrofolate reductase: folA; dihydromonapterin reductase / dihydrofolate reductase: folM.

[Molybdenum cofactor biosynthesis, GTP => molybdenum cofactor (module M00880, complete in this genome)]
Step 1: GTP => (8S)-3',8-Cyclo-7,8-dihydroguanosine 5'-triphosphate. GTP + S-Adenosyl-L-methionine + Reduced acceptor <=> (8S)-3',8-Cyclo-7,8-dihydroguanosine 5'-triphosphate + 5'-Deoxyadenosine + L-Methionine + Acceptor (R09394, EC 4.1.99.22). Catalysed by GTP 3',8-cyclase: moaA (IS519_15605).
Step 2: (8S)-3',8-Cyclo-7,8-dihydroguanosine 5'-triphosphate => Precursor Z. (8S)-3',8-Cyclo-7,8-dihydroguanosine 5'-triphosphate + H2O <=> Precursor Z + Diphosphate (R11372, EC 4.6.1.17). Catalysed by cyclic pyranopterin monophosphate synthase: moaC (IS519_15615).
Step 3: Precursor Z => Molybdopterin. Precursor Z + 2 Thiocarboxy-[sulfur-carrier protein] <=> Molybdopterin + 2 Sulfur-carrier protein (R09395, EC 2.8.1.12). Catalysed by molybdopterin synthase catalytic subunit: moaE (IS519_15625).
Step 4: Molybdopterin => Adenylated molybdopterin. ATP + Molybdopterin <=> Diphosphate + Adenylated molybdopterin (R09726, EC 2.7.7.75). Catalysed by molybdopterin adenylyltransferase: moaB (IS519_15610).
Step 5: Adenylated molybdopterin => Molybdoenzyme molybdenum cofactor. Adenylated molybdopterin + Molybdate <=> Molybdoenzyme molybdenum cofactor + AMP + H2O (R09735, EC 2.10.1.1). Catalysed by molybdopterin molybdotransferase: moeA (IS519_19945), IS519_02035.

[PreQ1 biosynthesis, GTP => 7-Aminomethyl-7-deazaguanine (module M00988, partly present)]
Step 1: GTP => Formamidopyrimidine nucleoside triphosphate. Reaction R00428 (folE), as in step 1 of module M00126.
Step 2: Formamidopyrimidine nucleoside triphosphate => 2,5-Diaminopyrimidine nucleoside triphosphate. Reaction R05046 (folE), as in step 2 of module M00126.
Step 3: 2,5-Diaminopyrimidine nucleoside triphosphate => 2,5-Diamino-6-(5'-triphosphoryl-3',4'-trihydroxy-2'-oxopentyl)-amino-4-oxopyrimidine. Reaction R05048 (folE), as in step 3 of module M00126.
Step 4: 2,5-Diamino-6-(5'-triphosphoryl-3',4'-trihydroxy-2'-oxopentyl)-amino-4-oxopyrimidine => 7,8-Dihydroneopterin 3'-triphosphate. Reaction R04639 (folE), as in step 4 of module M00126.
Step 5: 7,8-Dihydroneopterin 3'-triphosphate => 6-Carboxy-5,6,7,8-tetrahydropterin. Reaction R09959. No gene is listed for this step.
Step 6: 6-Carboxy-5,6,7,8-tetrahydropterin => 7-Carboxy-7-carbaguanine. 6-Carboxy-5,6,7,8-tetrahydropterin <=> 7-Carboxy-7-carbaguanine + Ammonia (R10002, EC 4.3.99.3). Catalysed by 7-carboxy-7-deazaguanine synthase: queE (IS519_01340).
Step 7: 7-Carboxy-7-carbaguanine => 7-Cyano-7-carbaguanine. 2 ATP + Ammonia + 7-Carboxy-7-carbaguanine <=> 2 AMP + 2 Diphosphate + 7-Cyano-7-carbaguanine (R09978, EC 6.3.4.20). Catalysed by 7-cyano-7-deazaguanine synthase: queC (IS519_01345).
Step 8: 7-Cyano-7-carbaguanine => 7-Aminomethyl-7-carbaguanine. 7-Aminomethyl-7-carbaguanine + 2 NADP+ <=> 7-Cyano-7-carbaguanine + 2 NADPH + 2 H+ (R07605, EC 1.7.1.13). Catalysed by 7-cyano-7-deazaguanine reductase: queF (IS519_14275).

[Further reactions]
  GTP => 2,5-Diamino-6-(5-phospho-D-ribosylamino)pyrimidin-4(3H)-one. GTP + 4 H2O <=> Formate + 2,5-Diamino-6-(5-phospho-D-ribosylamino)pyrimidin-4(3H)-one + 2 Orthophosphate (R00425, EC 3.5.4.25). Catalysed by GTP cyclohydrolase II: IS519_17330, IS519_00320; 3,4-dihydroxy 2-butanone 4-phosphate synthase / GTP cyclohydrolase II: ribB (IS519_02840), IS519_14180.
  7,8-Dihydroneopterin 3'-triphosphate <=> 7,8-Dihydromonapterin 3'-triphosphate (R11082, EC 5.1.99.7). Catalysed by D-erythro-7,8-dihydroneopterin triphosphate epimerase: folX (IS519_24570).
  7,8-Dihydroneopterin => 7,8-Dihydroxanthopterin. 7,8-Dihydroneopterin + Oxygen <=> 7,8-Dihydroxanthopterin + Formate + Glycolaldehyde (R11037, EC 1.13.11.81). Catalysed by 7,8-dihydroneopterin aldolase/epimerase/oxygenase: folB.
  7,8-Dihydroneopterin <=> 7,8-Dihydromonapterin (R11073, EC 5.1.99.8). Catalysed by 7,8-dihydroneopterin aldolase/epimerase/oxygenase: folB.
  7,8-Dihydromonapterin => 5,6,7,8-Tetrahydromonapterin. 5,6,7,8-Tetrahydromonapterin + NADP+ <=> 7,8-Dihydromonapterin + NADPH + H+ (R11019, EC 1.5.1.50). Catalysed by dihydromonapterin reductase / dihydrofolate reductase: folM.
  Dihydrofolate <=> Folate. Dihydrofolate + NAD+ <=> Folate + NADH + H+ (R02235, EC 1.5.1.3). Catalysed by dihydrofolate reductase: folA.
  Folate => Tetrahydrofolate. Tetrahydrofolate + 2 NAD+ <=> Folate + 2 NADH + 2 H+ (R00937, EC 1.5.1.3). Catalysed by dihydrofolate reductase: folA.
  Tetrahydrofolate <=> THF-L-glutamate. ATP + Tetrahydrofolate + L-Glutamate <=> ADP + Orthophosphate + THF-L-glutamate (R00942, EC 6.3.2.17). Catalysed by dihydrofolate synthase / folylpolyglutamate synthase: folC.
  Folate => Tetrahydrofolate. Tetrahydrofolate + 2 NADP+ <=> Folate + 2 NADPH + 2 H+ (R00940, EC 1.5.1.3). Catalysed by dihydrofolate reductase: folA.
  Dihydrofolate <=> Folate. Dihydrofolate + NADP+ <=> Folate + NADPH + H+ (R02236, EC 1.5.1.3). Catalysed by dihydrofolate reductase: folA.
  Tetrahydrobiopterin => 4a-Hydroxytetrahydrobiopterin. L-Phenylalanine + Tetrahydrobiopterin + Oxygen <=> L-Tyrosine + 4a-Hydroxytetrahydrobiopterin (R07211, EC 1.14.16.1). Catalysed by phenylalanine-4-hydroxylase: IS519_17450.
  4a-Hydroxytetrahydrobiopterin => Dihydrobiopterin. 4a-Hydroxytetrahydrobiopterin <=> Dihydrobiopterin + H2O (R04734, EC 4.2.1.96). Catalysed by 4a-hydroxytetrahydrobiopterin dehydratase: IS519_17455.
  7,8-Dihydrobiopterin => Tetrahydrobiopterin. Tetrahydrobiopterin + NADP+ <=> 7,8-Dihydrobiopterin + NADPH + H+ (R11765, EC 1.5.1.3). Catalysed by dihydrofolate reductase: folA.
  Molybdoenzyme molybdenum cofactor => Guanylyl molybdenum cofactor. Molybdoenzyme molybdenum cofactor + GTP <=> Guanylyl molybdenum cofactor + Diphosphate (R11581, EC 2.7.7.77). Catalysed by molybdenum cofactor guanylyltransferase: mobA (IS519_02030).
  Chorismate => 4-Amino-4-deoxychorismate. Chorismate + L-Glutamine <=> 4-Amino-4-deoxychorismate + L-Glutamate (R01716, EC 2.6.1.85). Catalysed by para-aminobenzoate synthetase component II: IS519_11835; para-aminobenzoate synthetase component I: pabB (IS519_03910).
  4-Amino-4-deoxychorismate => 4-Aminobenzoate. 4-Amino-4-deoxychorismate <=> 4-Aminobenzoate + Pyruvate (R05553, EC 4.1.3.38). Catalysed by 4-amino-4-deoxychorismate lyase: pabC (IS519_15810).
  THF-polyglutamate <=> THF-polyglutamate. ATP + THF-polyglutamate(n) + L-Glutamate <=> ADP + Orthophosphate + THF-polyglutamate(n+1) (R04241, EC 6.3.2.17). Catalysed by dihydrofolate synthase / folylpolyglutamate synthase: folC.

[Modules complete in this genome]
  Tetrahydrofolate biosynthesis, GTP => THF (M00126)
  Molybdenum cofactor biosynthesis, GTP => molybdenum cofactor (M00880)
